RNA degradation - Sporomusa carbonis
KEGG pathway scao03018
Organism: Sporomusa carbonis (Prokaryotes > Bacteria > other Bacillota > Sporomusa)
Genes are placed on KEGG's reference pathway by orthology. The organism may not use every step.
Class: Genetic Information Processing > Folding, sorting and degradation

The correct processing, quality control and turnover of cellular RNA molecules are critical to many aspects in the expression of genetic information. In eukaryotes, two major pathways of mRNA decay exist and both pathways are initiated by poly(A) shortening of the mRNA. In the 5' to 3' pathway, this is followed by decapping which then permits the 5' to 3' exonucleolytic degradation of transcripts. In the 3' to 5' pathway, the exosome, a large multisubunit complex, plays a key role. The exosome exists in archaeal cells, too. In bacteria, endoribonuclease E, a key enzyme involved in RNA decay and processing, organizes a protein complex called degradosome. RNase E or R interacts with the phosphate-dependent exoribonuclease polynucleotide phosphorylase, DEAD-box helicases, and additional factors in the RNA-degrading complex.

Genes
eno (SCACP_30750): (GenBank) Enolase [K01689; EC 4.2.1.11]
pnp_2 (SCACP_16670): (GenBank) Polyribonucleotide nucleotidyltransferase [K00962; EC 2.7.7.8]
rnr (SCACP_30680): (GenBank) Ribonuclease R [K12573; EC 3.1.13.1]
cshA (SCACP_16940): (GenBank) DEAD-box ATP-dependent RNA helicase CshA [K05592; EC 5.6.2.7]
recQ (SCACP_23100): (GenBank) ATP-dependent DNA helicase RecQ [K03654; EC 5.6.2.4]
rny (SCACP_16970): (GenBank) Ribonuclease Y [K18682; EC 3.1.-.-]
rnjA (SCACP_16800): (GenBank) Ribonuclease J1 [K12574; EC 3.1.-.-]
pfkA (SCACP_07110): (GenBank) ATP-dependent 6-phosphofructokinase [K00850; EC 2.7.1.11]
dnaK_1 (SCACP_20930): (GenBank) Chaperone protein DnaK [K04043]
dnaK_2 (SCACP_31290): (GenBank) Chaperone protein DnaK [K04043]
dnaK2 (SCACP_36580): (GenBank) Chaperone protein dnaK2 [K04043]
groL (SCACP_09440): (GenBank) 60 kDa chaperonin [K04077; EC 5.6.1.7]
hfq (SCACP_17130): (GenBank) RNA-binding protein Hfq [K03666]
ppk (SCACP_39780): (GenBank) Polyphosphate kinase [K00937; EC 2.7.4.1]
